N(7)-methylguanine-tRNA biosynthesis in Aquirufa rosea

Class: tRNA modification. Proteins placed by automatic annotation (unreviewed entries).

Member: tRNA (guanine(46)-N(7))-methyltransferase (EC 2.1.1.33). Genes: trmB (ESB04_01890, A0A4Q1C2T0)
  guanosine(46) in tRNA + S-adenosyl-L-methionine = N(7)-methylguanosine(46) in tRNA + S-adenosyl-L-homocysteine [RHEA:42708]
